Organism: Oceanicoccus sagamiensis. Proteins placed by automatic annotation (unreviewed entries).

Sub-pathway: protein N(6)-(lipoyl)lysine from octanoyl-[acyl-carrier-protein]
Step 1 of 2: lipoyl(octanoyl) transferase (EC 2.3.1.181). Genes: lipB (BST96_11500, A0A1X9NGQ4)
  octanoyl-[ACP] + L-lysyl-[protein] = N(6)-octanoyl-L-lysyl-[protein] + holo-[ACP] + H(+) [RHEA:17665]
Step 2 of 2: lipoyl synthase (EC 2.8.1.8). Genes: lipA (BST96_11505, A0A1X9N9F6)
  [[Fe-S] cluster scaffold protein carrying a second [4Fe-4S](2+) cluster] + N(6)-octanoyl-L-lysyl-[protein] + 2 oxidized [2Fe-2S]-[ferredoxin] + 2 S-adenosyl-L-methionine + 4 H(+) = [[Fe-S] cluster scaffold protein] + N(6)-[(R)-dihydrolipoyl]-L-lysyl-[protein] + 4 Fe(3+) + 2 hydrogen sulfide + 2 5'-deoxyadenosine + 2 L-methionine + 2 reduced [2Fe-2S]-[ferredoxin] [RHEA:16585]

Pathway: protein lipoylation via endogenous pathway (protein modification) in Oceanicoccus sagamiensis.
